Pathway: Neuroactive ligand signaling - Populus alba (white poplar)
KEGG pathway palz04082
Organism: Populus alba (white poplar) (Eukaryotes > Plants > Eudicots > Willow family)
The steps and any description are KEGG's general ones. This genome's genes are matched to them by orthology.
Class: Environmental Information Processing > Signaling molecules and interaction

[Interactions and regulation (reference wiring, genes placed by orthology)]
- 4-Aminobutanoate is linked to 118032507 [SLC32A] group (118032507 [SLC32A], 118034240 [SLC32A], 118043047 [SLC32A], 118044995 [SLC32A], 118049544 [SLC32A], 118049545 [SLC32A], 118052350 [SLC32A], 118053086 [SLC32A], 118060018 [SLC32A], 118062511 [SLC32A]) (relation type not given).
- Glycine is linked to 118032507 [SLC32A] group (relation type not given).

[Genes]
- 118039767: guanine nucleotide-binding protein subunit beta-2-like isoform X1 [K04536]
- 118058758: guanine nucleotide-binding protein subunit beta-2 [K04536]
- 118032507: amino acid transporter AVT1I-like isoform X1 [K15015]
- 118034240: amino acid transporter AVT1I-like [K15015]
- 118043047: amino acid transporter AVT1I-like [K15015]
- 118044995: amino acid transporter AVT1D-like [K15015]
- 118049544: LOW QUALITY PROTEIN: amino acid transporter AVT1I-like [K15015]
- 118049545: amino acid transporter AVT1I-like [K15015]
- 118052350: LOW QUALITY PROTEIN: amino acid transporter AVT1C-like [K15015]
- 118053086: amino acid transporter AVT1A [K15015]
- 118060018: amino acid transporter AVT1C-like [K15015]
- 118062511: amino acid transporter AVT1I-like [K15015]
